Organism: Ornithinibacillus halophilus. Proteins placed by automatic annotation (unreviewed entries).

Sub-pathway: FMN from riboflavin (ATP route)
Step 1 of 1: riboflavin kinase (EC 2.7.1.26); FAD synthase (EC 2.7.7.2). Genes: SAMN05216225_1001187 (A0A1M5CDW6)
  riboflavin + ATP = FMN + ADP + H(+) [RHEA:14357]
  FMN + ATP + H(+) = FAD + diphosphate [RHEA:17237]

Pathway: FMN biosynthesis (cofactor biosynthesis) in Ornithinibacillus halophilus.
